Organism: Aspergillus puulaauensis. Proteins placed by automatic annotation (unreviewed entries).

Other members. Genes: APUU_60422A (A0A7R7XV58), APUU_20648A (A0A7R8AIL9)

Pathway: pyridoxal 5'-phosphate salvage (cofactor metabolism) in Aspergillus puulaauensis.
